Organism: Truepera radiovictrix DSM 17093. Proteins placed by automatic annotation (unreviewed entries).

Member: UDP-3-O-(3-hydroxymyristoyl)glucosamine N-acyltransferase (EC 2.3.1.191). Genes: lpxD (Trad_0316, D7CRG5)
  a UDP-3-O-[(3R)-3-hydroxyacyl]-alpha-D-glucosamine + a (3R)-hydroxyacyl-[ACP] = a UDP-2-N,3-O-bis[(3R)-3-hydroxyacyl]-alpha-D-glucosamine + holo-[ACP] + H(+) [RHEA:53836]

Pathway: LPS lipid A biosynthesis (bacterial outer membrane biogenesis) in Truepera radiovictrix DSM 17093.
